# Terpenoid backbone biosynthesis - Candidatus Haliotispira prima
KEGG pathway hpri00900
Organism: Candidatus Haliotispira prima (Prokaryotes > Bacteria > Spirochaetota > Haliotispira)
Genes are placed on KEGG's reference pathway by orthology. The organism may not use every step.
Only part of this genome's gene assignments is listed here.
Class: Metabolism > Metabolism of terpenoids and polyketides

Terpenoids, also known as isoprenoids, are a large class of natural products consisting of isoprene (C5) units. There are two biosynthetic pathways, the mevalonate pathway and the non-mevalonate pathway or the MEP/DOXP pathway, for the terpenoid building blocks: isopentenyl diphosphate (IPP) and dimethylallyl diphosphate (DMAPP). The action of prenyltransferases then generates higher-order building blocks: geranyl diphosphate (GPP), farsenyl diphosphate (FPP), and geranylgeranyl diphosphate (GGPP), which are the precursors of monoterpenoids (C10), sesquiterpenoids (C15), and diterpenoids (C20), respectively. Condensation of these building blocks gives rise to the precursors of sterols (C30) and carotenoids (C40). The MEP/DOXP pathway is absent in higher animals and fungi, but in green plants the MEP/DOXP and mevalonate pathways co-exist in separate cellular compartments. The MEP/DOXP pathway, operating in the plastids, is responsible for the formation of essential oil monoterpenes and linalyl acetate, some sesquiterpenes, diterpenes, and carotenoids and phytol. The mevalonate pathway, operating in the cytosol, gives rise to triterpenes, sterols, and most sesquiterpenes.

## C5 isoprenoid biosynthesis, non-mevalonate pathway (module M00096, partly present)
(1) D-Glyceraldehyde 3-phosphate + Pyruvate <=> 1-Deoxy-D-xylulose 5-phosphate. Pyruvate + D-Glyceraldehyde 3-phosphate <=> 1-Deoxy-D-xylulose 5-phosphate + CO2 (R05636, EC 2.2.1.7). Catalysed by 1-deoxy-D-xylulose-5-phosphate synthase: dxs (P0082_08200).
(2) 1-Deoxy-D-xylulose 5-phosphate => 2-C-Methyl-D-erythritol 4-phosphate. Reaction R05688.
(3) 2-C-Methyl-D-erythritol 4-phosphate => 4-(Cytidine 5'-diphospho)-2-C-methyl-D-erythritol. Reaction R05633.
(4) 4-(Cytidine 5'-diphospho)-2-C-methyl-D-erythritol => 2-Phospho-4-(cytidine 5'-diphospho)-2-C-methyl-D-erythritol. Reaction R05634.
(5) 2-Phospho-4-(cytidine 5'-diphospho)-2-C-methyl-D-erythritol => 2-C-Methyl-D-erythritol 2,4-cyclodiphosphate. 2-Phospho-4-(cytidine 5'-diphospho)-2-C-methyl-D-erythritol <=> 2-C-Methyl-D-erythritol 2,4-cyclodiphosphate + CMP (R05637, EC 4.6.1.12). Catalysed by 2-C-methyl-D-erythritol 2,4-cyclodiphosphate synthase: ispF (P0082_05490).
(6) 2-C-Methyl-D-erythritol 2,4-cyclodiphosphate => 1-Hydroxy-2-methyl-2-butenyl 4-diphosphate. 2-C-Methyl-D-erythritol 2,4-cyclodiphosphate + 2 Reduced ferredoxin <=> 1-Hydroxy-2-methyl-2-butenyl 4-diphosphate + H2O + 2 Oxidized ferredoxin (R08689, EC 1.17.7.1). Catalysed by (E)-4-hydroxy-3-methylbut-2-enyl-diphosphate synthase: ispG (P0082_02525). Alternatively: 1-Hydroxy-2-methyl-2-butenyl 4-diphosphate + H2O + Oxidized flavodoxin <=> 2-C-Methyl-D-erythritol 2,4-cyclodiphosphate + Reduced flavodoxin (R10859, EC 1.17.7.3). Catalysed by (E)-4-hydroxy-3-methylbut-2-enyl-diphosphate synthase: ispG.
(7) 1-Hydroxy-2-methyl-2-butenyl 4-diphosphate => Isopentenyl diphosphate. 1-Hydroxy-2-methyl-2-butenyl 4-diphosphate + 2 Reduced ferredoxin + 2 H+ <=> Isopentenyl diphosphate + 2 Oxidized ferredoxin + H2O (R05884, EC 1.17.7.4). Catalysed by 4-hydroxy-3-methylbut-2-en-1-yl diphosphate reductase: ispH (P0082_08015).
(8) Isopentenyl diphosphate <=> Dimethylallyl diphosphate. Reaction R01123.

## Further reactions
1-Hydroxy-2-methyl-2-butenyl 4-diphosphate => Dimethylallyl diphosphate. Dimethylallyl diphosphate + 2 Oxidized ferredoxin + H2O <=> 1-Hydroxy-2-methyl-2-butenyl 4-diphosphate + 2 Reduced ferredoxin + 2 H+ (R08210, EC 1.17.7.4). Catalysed by 4-hydroxy-3-methylbut-2-en-1-yl diphosphate reductase: ispH.
trans,trans-Farnesyl diphosphate => di-trans,poly-cis-Undecaprenyl diphosphate. trans,trans-Farnesyl diphosphate + 8 Isopentenyl diphosphate <=> di-trans,poly-cis-Undecaprenyl diphosphate + 8 Diphosphate (R06447, EC 2.5.1.31). Catalysed by undecaprenyl diphosphate synthase: uppS (P0082_06235).
